Pathway: Terpenoid backbone biosynthesis - Ignicoccus hospitalis
KEGG pathway iho00900
Organism: Ignicoccus hospitalis (Prokaryotes > Archaea > Thermoproteota > Ignicoccus)
Projected from a reference pathway through KEGG orthologs, so not all of it need apply to this organism.
Class: Metabolism > Metabolism of terpenoids and polyketides

Terpenoids, also known as isoprenoids, are a large class of natural products consisting of isoprene (C5) units. There are two biosynthetic pathways, the mevalonate pathway and the non-mevalonate pathway or the MEP/DOXP pathway, for the terpenoid building blocks: isopentenyl diphosphate (IPP) and dimethylallyl diphosphate (DMAPP). The action of prenyltransferases then generates higher-order building blocks: geranyl diphosphate (GPP), farsenyl diphosphate (FPP), and geranylgeranyl diphosphate (GGPP), which are the precursors of monoterpenoids (C10), sesquiterpenoids (C15), and diterpenoids (C20), respectively. Condensation of these building blocks gives rise to the precursors of sterols (C30) and carotenoids (C40). The MEP/DOXP pathway is absent in higher animals and fungi, but in green plants the MEP/DOXP and mevalonate pathways co-exist in separate cellular compartments. The MEP/DOXP pathway, operating in the plastids, is responsible for the formation of essential oil monoterpenes and linalyl acetate, some sesquiterpenes, diterpenes, and carotenoids and phytol. The mevalonate pathway, operating in the cytosol, gives rise to triterpenes, sterols, and most sesquiterpenes.

C5 isoprenoid biosynthesis, mevalonate pathway, archaea (module M00849, complete in this genome)
Step 1: Acetyl-CoA <=> Acetoacetyl-CoA. 2 Acetyl-CoA <=> CoA + Acetoacetyl-CoA (R00238, EC 2.3.1.9). Catalysed by acetyl-CoA C-acetyltransferase: Igni_1401, Igni_0377.
Step 2: Acetoacetyl-CoA + Acetyl-CoA => (S)-3-Hydroxy-3-methylglutaryl-CoA. (S)-3-Hydroxy-3-methylglutaryl-CoA + CoA <=> Acetyl-CoA + H2O + Acetoacetyl-CoA (R01978, EC 2.3.3.10). Catalysed by hydroxymethylglutaryl-CoA synthase: Igni_0376.
Step 3: (S)-3-Hydroxy-3-methylglutaryl-CoA => (R)-Mevalonate. (R)-Mevalonate + CoA + 2 NADP+ <=> (S)-3-Hydroxy-3-methylglutaryl-CoA + 2 NADPH + 2 H+ (R02082, EC 1.1.1.34). Catalysed by hydroxymethylglutaryl-CoA reductase (NADPH): Igni_0476.
Step 4: (R)-Mevalonate => (R)-5-Phosphomevalonate. ATP + (R)-Mevalonate <=> ADP + (R)-5-Phosphomevalonate (R02245, EC 2.7.1.36). Catalysed by mevalonate kinase: Igni_0758.
Step 5: (R)-5-Phosphomevalonate => trans-Anhydromevalonate 5-phosphate. (R)-5-Phosphomevalonate <=> trans-Anhydromevalonate 5-phosphate + H2O (R12894, EC 4.2.1.182). Catalysed by phosphomecalonate degydratase small subunit: Igni_0694; phosphomecalonate degydratase large subunit: Igni_0695.
Step 6: trans-Anhydromevalonate 5-phosphate => Isopentenyl phosphate. trans-Anhydromevalonate 5-phosphate <=> Isopentenyl phosphate + CO2 (R12895, EC 4.1.1.126). Catalysed by flavin prenyltransferase: Igni_0388; anhydromevalonate phosphate decarboxylase: Igni_0551.
Step 7: From the product of step 3: (R)-Mevalonate => (R)-Mevalonate 3-phosphate. Reaction R10779. No gene is listed for this step.
Step 8: (R)-Mevalonate 3-phosphate => (R)-Mevalonate 3,5-bisphosphate. Reaction R10780. No gene is listed for this step.
Step 9: (R)-Mevalonate 3,5-bisphosphate => Isopentenyl phosphate. Reaction R10781. No gene is listed for this step.
Step 10: Isopentenyl phosphate => Isopentenyl diphosphate. ATP + Isopentenyl phosphate <=> ADP + Isopentenyl diphosphate (R10093, EC 2.7.4.26). Catalysed by isopentenyl phosphate kinase: Igni_0566.
Step 11: Isopentenyl diphosphate <=> Dimethylallyl diphosphate (R01123, EC 5.3.3.2). Catalysed by isopentenyl-diphosphate Delta-isomerase: Igni_0804.

C10-C20 isoprenoid biosynthesis, bacteria (module M00364, complete in this genome)
Step 1: Dimethylallyl diphosphate + Isopentenyl diphosphate => Geranyl diphosphate. Dimethylallyl diphosphate + Isopentenyl diphosphate <=> Diphosphate + Geranyl diphosphate (R01658, EC 2.5.1.1). Catalysed by geranylgeranyl diphosphate synthase, type I: Igni_1168.
Step 2: Geranyl diphosphate + Isopentenyl diphosphate => trans,trans-Farnesyl diphosphate. Geranyl diphosphate + Isopentenyl diphosphate <=> Diphosphate + trans,trans-Farnesyl diphosphate (R02003, EC 2.5.1.10). Catalysed by geranylgeranyl diphosphate synthase, type I: Igni_1168.
Step 3: trans,trans-Farnesyl diphosphate + Isopentenyl diphosphate => Geranylgeranyl diphosphate. trans,trans-Farnesyl diphosphate + Isopentenyl diphosphate <=> Diphosphate + Geranylgeranyl diphosphate (R02061, EC 2.5.1.29). Catalysed by geranylgeranyl diphosphate synthase, type I: Igni_1168.

Further reactions
  Geranylgeranyl diphosphate => tritrans,heptacis-Undecaprenyl diphosphate. Geranylgeranyl diphosphate + 7 Isopentenyl diphosphate <=> 7 Diphosphate + tritrans,heptacis-Undecaprenyl diphosphate (R09730, EC 2.5.1.89). Catalysed by tritrans,polycis-undecaprenyl-diphosphate synthase [geranylgeranyl-diphosphate specific]: Igni_0586.

Compounds on the reference map, across all species
Pyruvate; Acetyl-CoA; D-Glyceraldehyde 3-phosphate; Isopentenyl diphosphate; Dimethylallyl diphosphate; Acetoacetyl-CoA; Geranyl diphosphate; Geranylgeranyl diphosphate; (S)-3-Hydroxy-3-methylglutaryl-CoA; (R)-Mevalonate; trans,trans-Farnesyl diphosphate; (R)-5-Phosphomevalonate; (2E,6E)-Farnesol; (R)-5-Diphosphomevalonate; all-trans-Hexaprenyl diphosphate; cis-1,4-Polyisoprene; 2-trans,6-trans-Farnesal; all-trans-Nonaprenyl diphosphate; all-trans-Octaprenyl diphosphate; all-trans-Heptaprenyl diphosphate; Protein C-terminal S-farnesyl-L-cysteine; di-trans,poly-cis-Undecaprenyl diphosphate; Protein C-terminal S-farnesyl-L-cysteine methyl ester; Phytyl diphosphate; ditrans,polycis-Polyprenyl diphosphate; Polyprenol; 2-C-Methyl-D-erythritol 4-phosphate; 4-(Cytidine 5'-diphospho)-2-C-methyl-D-erythritol; 2-Phospho-4-(cytidine 5'-diphospho)-2-C-methyl-D-erythritol; 1-Deoxy-D-xylulose 5-phosphate; 2-C-Methyl-D-erythritol 2,4-cyclodiphosphate; 1-Hydroxy-2-methyl-2-butenyl 4-diphosphate; Isoprene; 2-cis,6-trans-Farnesyl diphosphate; all-trans-Decaprenyl diphosphate; trans,octacis-Decaprenyl diphosphate; Farnesylcysteine; 2-cis,6-cis-Farnesyl diphosphate; tritrans,heptacis-Undecaprenyl diphosphate; trans,polycis-Polyprenyl diphosphate; S-Farnesyl protein; trans,trans-Farnesyl phosphate; Isopentenyl phosphate; (R)-Mevalonate 3-phosphate; (R)-Mevalonate 3,5-bisphosphate; trans-Anhydromevalonate 5-phosphate

Modules complete in this genome
  C10-C20 isoprenoid biosynthesis, bacteria (M00364)
  C10-C20 isoprenoid biosynthesis, archaea (M00365)
  C5 isoprenoid biosynthesis, mevalonate pathway, archaea (M00849)

Related pathways
  Glycolysis / Gluconeogenesis; Ubiquinone and other terpenoid-quinone biosynthesis; Cysteine and methionine metabolism; Sesquiterpenoid and triterpenoid biosynthesis
